Glycolysis / Gluconeogenesis - Cellulosimicrobium sp. TH-20
KEGG pathway cet00010
Organism: Cellulosimicrobium sp. TH-20 (Prokaryotes > Bacteria > Actinomycetota > Cellulosimicrobium)
Derived from the reference map by orthology, which does not show that the pathway is active here.
Class: Metabolism > Carbohydrate metabolism

Glycolysis is the process of converting glucose into pyruvate and generating small amounts of ATP (energy) and NADH (reducing power). It is a central pathway that produces important precursor metabolites: six-carbon compounds of glucose-6P and fructose-6P and three-carbon compounds of glycerone-P, glyceraldehyde-3P, glycerate-3P, phosphoenolpyruvate, and pyruvate. Acetyl-CoA, another important precursor metabolite, is produced by oxidative decarboxylation of pyruvate. When the enzyme genes of this pathway are examined in completely sequenced genomes, the reaction steps of three-carbon compounds from glycerone-P to pyruvate form a conserved core module, which is found in almost all organisms and which sometimes contains operon structures in bacterial genomes. Gluconeogenesis is a synthesis pathway of glucose from noncarbohydrate precursors. It is essentially a reversal of glycolysis with minor variations of alternative paths.

[Glycolysis (Embden-Meyerhof pathway), glucose => pyruvate (module M00001, complete in this genome)]
(1) alpha-D-Glucose => alpha-D-Glucose 6-phosphate. ATP + alpha-D-Glucose <=> ADP + alpha-D-Glucose 6-phosphate (R01786, EC 2.7.1.2). Catalysed by glucokinase: B8281_03210, B8281_11415, B8281_15765. Alternatively: Polyphosphate + alpha-D-Glucose <=> Polyphosphate + alpha-D-Glucose 6-phosphate (R02189, EC 2.7.1.63). Catalysed by polyphosphate glucokinase: B8281_11115, B8281_17560.
(2) alpha-D-Glucose 6-phosphate <=> D-Fructose 6-phosphate (R13199, EC 5.3.1.9). Catalysed by glucose-6-phosphate isomerase: B8281_06160.
(3) D-Fructose 6-phosphate => D-Fructose 1,6-bisphosphate. ATP + D-Fructose 6-phosphate <=> ADP + D-Fructose 1,6-bisphosphate (R00756, EC 2.7.1.11). Catalysed by ATP-dependent phosphofructokinase / diphosphate-dependent phosphofructokinase: B8281_12470.
(4) D-Fructose 1,6-bisphosphate <=> Glycerone phosphate + D-Glyceraldehyde 3-phosphate (R01068, EC 4.1.2.13). Catalysed by fructose-bisphosphate aldolase, class II: B8281_01130.
(5) Glycerone phosphate <=> D-Glyceraldehyde 3-phosphate. D-Glyceraldehyde 3-phosphate <=> Glycerone phosphate (R01015, EC 5.3.1.1). Catalysed by triosephosphate isomerase (TIM): B8281_12570.
(6) D-Glyceraldehyde 3-phosphate <=> 3-Phospho-D-glyceroyl phosphate. D-Glyceraldehyde 3-phosphate + Orthophosphate + NAD+ <=> 3-Phospho-D-glyceroyl phosphate + NADH + H+ (R01061, EC 1.2.1.12). Catalysed by glyceraldehyde 3-phosphate dehydrogenase (phosphorylating): B8281_12560.
(7) 3-Phospho-D-glyceroyl phosphate <=> 3-Phospho-D-glycerate. ATP + 3-Phospho-D-glycerate <=> ADP + 3-Phospho-D-glyceroyl phosphate (R01512, EC 2.7.2.3). Catalysed by phosphoglycerate kinase: B8281_12565.
(8) 3-Phospho-D-glycerate <=> 2-Phospho-D-glycerate. 2-Phospho-D-glycerate <=> 3-Phospho-D-glycerate (R01518, EC 5.4.2.11). Catalysed by 2,3-bisphosphoglycerate-dependent phosphoglycerate mutase: B8281_02780, B8281_07325; 2,3-bisphosphoglycerate-dependent phosphoglycerate mutase: B8281_05385, B8281_13185.
(9) 2-Phospho-D-glycerate <=> Phosphoenolpyruvate. 2-Phospho-D-glycerate <=> Phosphoenolpyruvate + H2O (R00658, EC 4.2.1.11). Catalysed by enolase 1/2/3: B8281_08250.
(10) Phosphoenolpyruvate => Pyruvate. ATP + Pyruvate <=> ADP + Phosphoenolpyruvate (R00200, EC 2.7.1.40). Catalysed by pyruvate kinase: B8281_12420.

[Pyruvate oxidation, pyruvate => acetyl-CoA (module M00307, complete in this genome)]
(1) Pyruvate + Thiamin diphosphate => 2-(alpha-Hydroxyethyl)thiamine diphosphate. Pyruvate + Thiamin diphosphate <=> 2-(alpha-Hydroxyethyl)thiamine diphosphate + CO2 (R00014, EC 1.2.4.1). Catalysed by pyruvate dehydrogenase E1 component: B8281_10970.
(2) 2-(alpha-Hydroxyethyl)thiamine diphosphate + Enzyme N6-(lipoyl)lysine <=> [Dihydrolipoyllysine-residue acetyltransferase] S-acetyldihydrolipoyllysine + Thiamin diphosphate (R03270, EC 1.2.4.1). Catalysed by pyruvate dehydrogenase E1 component: B8281_10970.
(3) [Dihydrolipoyllysine-residue acetyltransferase] S-acetyldihydrolipoyllysine <=> Acetyl-CoA + Enzyme N6-(dihydrolipoyl)lysine. Acetyl-CoA + Enzyme N6-(dihydrolipoyl)lysine <=> CoA + [Dihydrolipoyllysine-residue acetyltransferase] S-acetyldihydrolipoyllysine (R02569, EC 2.3.1.12). Catalysed by pyruvate dehydrogenase E2 component (dihydrolipoyllysine-residue acetyltransferase): B8281_11235.
Alternative to steps 1-3: Pyruvate => Acetyl-CoA. Pyruvate + CoA + NAD+ <=> Acetyl-CoA + CO2 + NADH + H+ (R00209, EC 1.2.1.104). Catalysed by pyruvate dehydrogenase E1 component: B8281_10970; dihydrolipoyl dehydrogenase: B8281_10160, B8281_11240; pyruvate dehydrogenase E2 component (dihydrolipoyllysine-residue acetyltransferase): B8281_11235.
(4) Enzyme N6-(dihydrolipoyl)lysine <=> Enzyme N6-(lipoyl)lysine. Enzyme N6-(dihydrolipoyl)lysine + NAD+ <=> Enzyme N6-(lipoyl)lysine + NADH + H+ (R07618, EC 1.8.1.4). Catalysed by dihydrolipoyl dehydrogenase: B8281_10160, B8281_11240.

[Gluconeogenesis, oxaloacetate => fructose-6P (module M00003, partly present)]
(1) Oxaloacetate => Phosphoenolpyruvate. GTP + Oxaloacetate <=> GDP + Phosphoenolpyruvate + CO2 (R00431, EC 4.1.1.32). Catalysed by phosphoenolpyruvate carboxykinase (GTP): B8281_18700. Alternatively: ITP + Oxaloacetate <=> IDP + Phosphoenolpyruvate + CO2 (R00726, EC 4.1.1.32). Catalysed by phosphoenolpyruvate carboxykinase (GTP): B8281_18700.
(2) Phosphoenolpyruvate <=> 2-Phospho-D-glycerate. Reaction R00658 (B8281_08250), as in step 9 of module M00001.
(3) 2-Phospho-D-glycerate <=> 3-Phospho-D-glycerate. Reaction R01518 (B8281_02780, B8281_07325, B8281_05385, B8281_13185), as in step 8 of module M00001.
(4) 3-Phospho-D-glycerate <=> 3-Phospho-D-glyceroyl phosphate. Reaction R01512 (B8281_12565), as in step 7 of module M00001.
(5) 3-Phospho-D-glyceroyl phosphate <=> D-Glyceraldehyde 3-phosphate. Reaction R01061 (B8281_12560), as in step 6 of module M00001.
(6) D-Glyceraldehyde 3-phosphate <=> Glycerone phosphate. Reaction R01015 (B8281_12570), as in step 5 of module M00001.
(7) Glycerone phosphate + D-Glyceraldehyde 3-phosphate <=> D-Fructose 1,6-bisphosphate. Reaction R01068 (B8281_01130), as in step 4 of module M00001.
(8) D-Fructose 1,6-bisphosphate => D-Fructose 6-phosphate. Reaction R00762. No gene is listed for this step.

[Further reactions]
alpha-D-Glucose <=> beta-D-Glucose (R01602, EC 5.1.3.3). Catalysed by aldose 1-epimerase: B8281_09130, B8281_16870.
beta-D-Glucose => beta-D-Glucose 6-phosphate. ATP + beta-D-Glucose <=> ADP + beta-D-Glucose 6-phosphate (R01600, EC 2.7.1.2). Catalysed by glucokinase: B8281_03210, B8281_11415, B8281_15765.
beta-D-Glucose => beta-D-Glucose 6-phosphate. Polyphosphate + beta-D-Glucose <=> Polyphosphate + beta-D-Glucose 6-phosphate (R02187, EC 2.7.1.63). Catalysed by polyphosphate glucokinase: B8281_11115, B8281_17560.
alpha-D-Glucose 6-phosphate <=> beta-D-Glucose 6-phosphate (R02739, EC 5.3.1.9). Catalysed by glucose-6-phosphate isomerase: B8281_06160.
alpha-D-Glucose 6-phosphate <=> beta-D-Fructose 6-phosphate (R02740, EC 5.3.1.9). Catalysed by glucose-6-phosphate isomerase: B8281_06160.
D-Fructose 6-phosphate <=> D-Fructose 1,6-bisphosphate. Diphosphate + D-Fructose 6-phosphate <=> Orthophosphate + D-Fructose 1,6-bisphosphate (R00764, EC 2.7.1.90). Catalysed by diphosphate-dependent phosphofructokinase: B8281_11430; ATP-dependent phosphofructokinase / diphosphate-dependent phosphofructokinase: B8281_12470.
Acetate => Acetyl-CoA. ATP + Acetate + CoA <=> AMP + Diphosphate + Acetyl-CoA (R00235, EC 6.2.1.1). Catalysed by acetyl-CoA synthetase: B8281_00360.
Acetaldehyde <=> Acetate. Acetaldehyde + NADP+ + H2O <=> Acetate + NADPH + H+ (R00711, EC 1.2.1.-). Catalysed by aldehyde dehydrogenase: B8281_16660.
(S)-Lactate <=> Pyruvate. (S)-Lactate + NAD+ <=> Pyruvate + NADH + H+ (R00703, EC 1.1.1.27). Catalysed by L-lactate dehydrogenase: B8281_03300, B8281_14635.
Ethanol <=> Acetaldehyde. Ethanol + NAD+ <=> Acetaldehyde + NADH + H+ (R00754, EC 1.1.1.1). Catalysed by acetaldehyde dehydrogenase / alcohol dehydrogenase: B8281_09525; alcohol dehydrogenase, propanol-preferring: B8281_14395.
D-Glucose 1-phosphate <=> alpha-D-Glucose 6-phosphate (R00959, EC 5.4.2.2). Catalysed by phosphoglucomutase: B8281_01730.
D-Glucose => alpha-D-Glucose 6-phosphate. Protein N(pi)-phospho-L-histidine + D-Glucose <=> Protein histidine + alpha-D-Glucose 6-phosphate (R02738, EC 2.7.1.199). Catalysed by sugar PTS system EIIA component: B8281_01890.
Salicin => Salicin 6-phosphate. Protein N(pi)-phospho-L-histidine + Salicin <=> Protein histidine + Salicin 6-phosphate (R04394, EC 2.7.1.-). Catalysed by sugar PTS system EIIA component: B8281_01890.
Arbutin => Arbutin 6-phosphate. Protein N(pi)-phospho-L-histidine + Arbutin <=> Protein histidine + Arbutin 6-phosphate (R05132, EC 2.7.1.-). Catalysed by sugar PTS system EIIA component: B8281_01890.

[Compounds on the reference map, across all species]
Pyruvate; Acetyl-CoA; D-Glucose; Acetate; Oxaloacetate; Thiamin diphosphate; Phosphoenolpyruvate; Acetaldehyde; D-Fructose 6-phosphate; D-Glucose 1-phosphate; Glycerone phosphate; D-Glyceraldehyde 3-phosphate; (S)-Lactate; 3-Phospho-D-glycerate; beta-D-Glucose; 3-Phospho-D-glyceroyl phosphate; alpha-D-Glucose; D-Fructose 1,6-bisphosphate; Ethanol; 2-Phospho-D-glycerate; alpha-D-Glucose 6-phosphate; 2,3-Bisphospho-D-glycerate; beta-D-Glucose 6-phosphate; Salicin; 2-(alpha-Hydroxyethyl)thiamine diphosphate; Arbutin; Arbutin 6-phosphate; Salicin 6-phosphate; Enzyme N6-(lipoyl)lysine; Enzyme N6-(dihydrolipoyl)lysine; [Dihydrolipoyllysine-residue acetyltransferase] S-acetyldihydrolipoyllysine

[Modules complete in this genome]
Glycolysis, core module involving three-carbon compounds (M00002)
Glycolysis (Embden-Meyerhof pathway), glucose => pyruvate (M00001)
Pyruvate oxidation, pyruvate => acetyl-CoA (M00307)

[Related pathways]
Citrate cycle (TCA cycle); Pentose phosphate pathway; Starch and sucrose metabolism; Pyruvate metabolism; Propanoate metabolism; Carbon fixation by Calvin cycle
